MapMan bin: Protein biosynthesis > ribosome biogenesis > rRNA biosynthesis > rRNA processing factor (IRP1)
Species: Brassica oleracea
Database: MapMan bin assignment (PLAZA 5.0)
Identifier: 17.1.1.4
Parent bin: Protein biosynthesis > ribosome biogenesis > rRNA biosynthesis

Genes assigned to this bin (5):
- BolC7t44455H
- BolC2t08793H
- BolC3t16542H
- BolC5t34670H
- BolC6t38746H
